RNA processing > pre-mRNA splicing > U1/U2/U4/U5-associated Sm accessory ribonucleoprotein complex > component Sm-D2
Saccharum spontaneum, MapMan bin assignment (PLAZA 5.0)

Identifier: 16.2.2.3
Parent bin: RNA processing > pre-mRNA splicing > U1/U2/U4/U5-associated Sm accessory ribonucleoprotein complex

Genes assigned to this bin (14):
- Sspon.03G0025810-1B
- Sspon.03G0025810-1P
- Sspon.03G0025810-2C
- Sspon.03G0025810-3D
- Sspon.05G0007000-1A
- Sspon.05G0007000-1P
- Sspon.05G0007000-2B
- Sspon.05G0007000-2P
- Sspon.05G0007000-3C
- Sspon.05G0007000-4D
- Sspon.07G0015650-1A
- Sspon.07G0015650-2B
- Sspon.07G0015650-3C
- Sspon.07G0015650-4D
